Organism: Domibacillus mangrovi. Proteins placed by automatic annotation (unreviewed entries).

Other members. Genes: BLL40_11450 (A0A1Q5P1Z7)

Pathway: acetoin degradation (ketone degradation) in Domibacillus mangrovi.
